UDP-N-acetyl-alpha-D-glucosamine biosynthesis in Pelovirga terrestris

Class: Nucleotide-sugar biosynthesis. Proteins placed by automatic annotation (unreviewed entries).

Sub-pathway: UDP-N-acetyl-alpha-D-glucosamine from N-acetyl-alpha-D-glucosamine 1-phosphate
Step 1 of 1: UDP-N-acetylglucosamine diphosphorylase (EC 2.7.7.23); glucosamine-1-phosphate N-acetyltransferase (EC 2.3.1.157). Genes: glmU (ICT70_10605, A0A8J6QQE1)
  N-acetyl-alpha-D-glucosamine 1-phosphate + UTP + H(+) = UDP-N-acetyl-alpha-D-glucosamine + diphosphate [RHEA:13509]
  alpha-D-glucosamine 1-phosphate + acetyl-CoA = N-acetyl-alpha-D-glucosamine 1-phosphate + CoA + H(+) [RHEA:13725]
